TRNA-queuosine biosynthesis in Veillonella montpellierensis DNF00314

Class: tRNA modification. Proteins placed by automatic annotation (unreviewed entries).

Member: preQ1 synthase (EC 1.7.1.13). Genes: queF (HMPREF0872_06405, A0A096AIN6)
  7-aminomethyl-7-carbaguanine + 2 NADP(+) = 7-cyano-7-carbaguanine + 2 NADPH + 3 H(+) [RHEA:13409]
Member: tRNA-guanosine(34) preQ1 transglycosylase (EC 2.4.2.29). Genes: tgt (HMPREF0872_01185, A0A096CSD2)
  7-aminomethyl-7-carbaguanine + guanosine(34) in tRNA = 7-aminomethyl-7-carbaguanosine(34) in tRNA + guanine [RHEA:24104]
Member: S-adenosylmethionine:tRNA ribosyltransferase-isomerase (EC 2.4.99.17). Genes: queA (HMPREF0872_01190, A0A096AN89)
  7-aminomethyl-7-carbaguanosine(34) in tRNA + S-adenosyl-L-methionine = epoxyqueuosine(34) in tRNA + adenine + L-methionine + 2 H(+) [RHEA:32155]
